Organism: Nocardiopsis sinuspersici. Proteins placed by automatic annotation (unreviewed entries).

Member: aconitate hydratase (EC 4.2.1.3). Genes: NOSIN_12135 (A0A1V3C1B0)
  citrate = D-threo-isocitrate [RHEA:10336]
Member: 3-isopropylmalate dehydratase (EC 4.2.1.33). Genes: leuC (NOSIN_00895, A0A1V3BW18), leuC (NOSIN_21845, A0A1V3C626)
  (2R,3S)-3-isopropylmalate = (2S)-2-isopropylmalate [RHEA:32287]

Pathway: propanoate degradation (organic acid metabolism) in Nocardiopsis sinuspersici.
